IMP biosynthesis via de novo pathway in Setophaga kirtlandii

Class: Purine metabolism. Proteins placed by automatic annotation (unreviewed entries).

Sub-pathway: 5-amino-1-(5-phospho-D-ribosyl)imidazole from N(2)-formyl-N(1)-(5-phospho-D-ribosyl)glycinamide
Step 2 of 2: phosphoribosylformylglycinamidine cyclo-ligase (EC 6.3.3.1); phosphoribosylamine--glycine ligase (EC 6.3.4.13); phosphoribosylglycinamide formyltransferase 1 (EC 2.1.2.2). Genes: Gart_0 (SETKIR_R03990, A0A7L0QBG2), Gart_1 (SETKIR_R07184, A0A7L0QU63)
  2-formamido-N(1)-(5-O-phospho-beta-D-ribosyl)acetamidine + ATP = 5-amino-1-(5-phospho-beta-D-ribosyl)imidazole + ADP + phosphate + H(+) [RHEA:23032]
  5-phospho-beta-D-ribosylamine + glycine + ATP = N(1)-(5-phospho-beta-D-ribosyl)glycinamide + ADP + phosphate + H(+) [RHEA:17453]
  N(1)-(5-phospho-beta-D-ribosyl)glycinamide + (6R)-10-formyltetrahydrofolate = N(2)-formyl-N(1)-(5-phospho-beta-D-ribosyl)glycinamide + (6S)-5,6,7,8-tetrahydrofolate + H(+) [RHEA:15053]

Sub-pathway: 5-amino-1-(5-phospho-D-ribosyl)imidazole-4-carboxamide from 5-amino-1-(5-phospho-D-ribosyl)imidazole-4-carboxylate
Step 2 of 2: adenylosuccinate lyase (EC 4.3.2.2). Genes: Adsl (SETKIR_R00151, A0A7L0QG62)
  (2S)-2-[5-amino-1-(5-phospho-beta-D-ribosyl)imidazole-4-carboxamido]succinate = 5-amino-1-(5-phospho-beta-D-ribosyl)imidazole-4-carboxamide + fumarate [RHEA:23920]
  N(6)-(1,2-dicarboxyethyl)-AMP = fumarate + AMP [RHEA:16853]

Sub-pathway: IMP from 5-formamido-1-(5-phospho-D-ribosyl)imidazole-4-carboxamide
Step 1 of 1: IMP cyclohydrolase (EC 3.5.4.10); phosphoribosylaminoimidazolecarboxamide formyltransferase (EC 2.1.2.3). Genes: Atic (SETKIR_R05082, A0A7L0R1Q2)
  IMP + H2O = 5-formamido-1-(5-phospho-D-ribosyl)imidazole-4-carboxamide [RHEA:18445]
  (6R)-10-formyltetrahydrofolate + 5-amino-1-(5-phospho-beta-D-ribosyl)imidazole-4-carboxamide = 5-formamido-1-(5-phospho-D-ribosyl)imidazole-4-carboxamide + (6S)-5,6,7,8-tetrahydrofolate [RHEA:22192]
  10-formyldihydrofolate + 5-amino-1-(5-phospho-beta-D-ribosyl)imidazole-4-carboxamide = 5-formamido-1-(5-phospho-D-ribosyl)imidazole-4-carboxamide + 7,8-dihydrofolate [RHEA:59144]

Not placed at a step:
Other members. Genes: Airc (SETKIR_R01920, A0A7L0QJ94)
